Glycine, serine and threonine metabolism - Brevibacillus borstelensis
KEGG pathway bbor00260
Organism: Brevibacillus borstelensis (Prokaryotes > Bacteria > Bacilli > Brevibacillus)
Projected from a reference pathway through KEGG orthologs, so not all of it need apply to this organism.
Only part of this genome's gene assignments is listed here.
Class: Metabolism > Amino acid metabolism

Serine is derived from 3-phospho-D-glycerate, an intermediate of glycolysis, and glycine is derived from serine. Threonine is an essential amino acid, which animals cannot synthesize. In bacteria and plants, threonine is derived from aspartate.

Glycine cleavage system (module M00621, complete in this genome)
(1) Glycine + Lipoylprotein <=> [Protein]-S8-aminomethyldihydrolipoyllysine + CO2 (R03425, EC 1.4.4.2). Catalysed by glycine cleavage system P protein (glycine dehydrogenase) subunit 1: gcvPA (RFB14_09375), gcvPA (RFB14_15530); glycine cleavage system P protein (glycine dehydrogenase) subunit 2: gcvPB (RFB14_09380), gcvPB (RFB14_15525).
(2) [Protein]-S8-aminomethyldihydrolipoyllysine + Tetrahydrofolate <=> Dihydrolipoylprotein + 5,10-Methylenetetrahydrofolate + Ammonia (R04125, EC 2.1.2.10). Catalysed by glycine cleavage system T protein (aminomethyltransferase): gcvT (RFB14_15535).
(3) Dihydrolipoylprotein => Lipoylprotein. Dihydrolipoylprotein + NAD+ <=> Lipoylprotein + NADH + H+ (R03815, EC 1.8.1.4). Catalysed by dihydrolipoyl dehydrogenase: lpdA (RFB14_00700), lpdA (RFB14_11875), lpdA (RFB14_15205).
(4) From the substrate of step 2: Glycine + Tetrahydrofolate => Ammonia + 5,10-Methylenetetrahydrofolate. Glycine + Tetrahydrofolate + NAD+ <=> 5,10-Methylenetetrahydrofolate + Ammonia + CO2 + NADH + H+ (R01221, EC 1.4.1.27). Catalysed by glycine cleavage system P protein (glycine dehydrogenase) subunit 1: gcvPA; glycine cleavage system P protein (glycine dehydrogenase) subunit 2: gcvPB; dihydrolipoyl dehydrogenase: lpdA; glycine cleavage system T protein (aminomethyltransferase): gcvT; glycine cleavage system H protein: gcvH (RFB14_04600).

Threonine biosynthesis, aspartate => homoserine => threonine (module M00018, partly present)
(1) L-Aspartate => 4-Phospho-L-aspartate. Reaction R00480.
(2) 4-Phospho-L-aspartate => L-Aspartate 4-semialdehyde. Reaction R02291.
(3) L-Aspartate 4-semialdehyde <=> L-Homoserine. L-Homoserine + NAD+ <=> L-Aspartate 4-semialdehyde + NADH + H+ (R01773, EC 1.1.1.3). Catalysed by homoserine dehydrogenase: RFB14_12725, RFB14_17565. Alternatively: L-Homoserine + NADP+ <=> L-Aspartate 4-semialdehyde + NADPH + H+ (R01775, EC 1.1.1.3). Catalysed by homoserine dehydrogenase: RFB14_12725, RFB14_17565.
(4) L-Homoserine => O-Phospho-L-homoserine. ATP + L-Homoserine <=> ADP + O-Phospho-L-homoserine (R01771, EC 2.7.1.39). Catalysed by homoserine kinase: thrB (RFB14_17555).
(5) O-Phospho-L-homoserine => L-Threonine. O-Phospho-L-homoserine + H2O <=> L-Threonine + Orthophosphate (R01466, EC 4.2.3.1). Catalysed by threonine synthase: thrC (RFB14_17560), thrC (RFB14_21945).

Betaine degradation, bacteria, betaine => pyruvate (module M00975, partly present)
(1) Betaine => N,N-Dimethylglycine. Reaction R13016.
(2) N,N-Dimethylglycine => Sarcosine. Reaction R01564 or R01565 or R13028.
(3) Sarcosine => Glycine. Sarcosine + H2O + Oxygen <=> Glycine + Formaldehyde + Hydrogen peroxide (R00610, EC 1.5.3.1). Catalysed by sarcosine oxidase: solA (RFB14_21775).
(4) Glycine <=> L-Serine. 5,10-Methylenetetrahydrofolate + Glycine + H2O <=> Tetrahydrofolate + L-Serine (R00945, EC 2.1.2.1). Catalysed by glycine hydroxymethyltransferase: glyA (RFB14_07720).
(5) L-Serine => Pyruvate. L-Serine <=> Pyruvate + Ammonia (R00220, EC 4.3.1.17, 4.3.1.19). Catalysed by L-serine dehydratase: sdaAB (RFB14_10555), sdaAA (RFB14_10560); threonine dehydratase: ilvA (RFB14_21140).

Serine biosynthesis, glycerate-3P => serine (module M00020, partly present)
(1) 3-Phospho-D-glycerate <=> 3-Phosphonooxypyruvate. 3-Phospho-D-glycerate + NAD+ <=> 3-Phosphonooxypyruvate + NADH + H+ (R01513, EC 1.1.1.95). Catalysed by D-3-phosphoglycerate dehydrogenase / 2-oxoglutarate reductase: serA (RFB14_14880).
(2) 3-Phosphonooxypyruvate <=> O-Phospho-L-serine. Reaction R04173.
(3) O-Phospho-L-serine => L-Serine. O-Phospho-L-serine + H2O <=> L-Serine + Orthophosphate (R00582, EC 3.1.3.3). Catalysed by phosphoserine phosphatase: RFB14_07180.

Further reactions
* L-Threonine <=> Glycine. L-Threonine <=> Glycine + Acetaldehyde (R00751, EC 4.1.2.48). Catalysed by threonine aldolase: ltaE (RFB14_11830), ltaE (RFB14_22345).
* Glycine <=> L-Allothreonine. L-Allothreonine <=> Glycine + Acetaldehyde (R06171, EC 4.1.2.48). Catalysed by threonine aldolase: ltaE.
* L-Threonine => 2-Oxobutanoate. L-Threonine <=> 2-Oxobutanoate + Ammonia (R00996, EC 4.3.1.19). Catalysed by threonine dehydratase: ilvA.
* L-Serine => Phosphatidylserine. CDP-diacylglycerol + L-Serine <=> CMP + Phosphatidylserine (R01800, EC 2.7.8.8). Catalysed by CDP-diacylglycerol---serine O-phosphatidyltransferase: pssA (RFB14_25555).
* L-Serine => L-Tryptophan. L-Serine + Indoleglycerol phosphate <=> L-Tryptophan + D-Glyceraldehyde 3-phosphate + H2O (R02722, EC 4.2.1.20). Catalysed by tryptophan synthase alpha chain: trpA (RFB14_14560); tryptophan synthase beta chain: trpB (RFB14_14565).
* 2-Phospho-D-glycerate <=> 3-Phospho-D-glycerate (R01518, EC 5.4.2.12). Catalysed by 2,3-bisphosphoglycerate-independent phosphoglycerate mutase: gpmI (RFB14_02835).

Modules complete in this genome
* Glycine cleavage system (M00621)
